TRNA-queuosine biosynthesis in Desulfitobacterium hafniense Y51

Class: tRNA modification. Proteins placed by automatic annotation (unreviewed entries).

Member: tRNA-guanosine(34) preQ1 transglycosylase (EC 2.4.2.29). Genes: tgt (DSY2463, Q24UP0)
  7-aminomethyl-7-carbaguanine + guanosine(34) in tRNA = 7-aminomethyl-7-carbaguanosine(34) in tRNA + guanine [RHEA:24104]
